Organism: Oryza sativa ssp. japonica
Source: MapMan bin assignment (PLAZA 5.0)

Genes assigned to this bin (1):
- OsMED20_1

MapMan bin: RNA biosynthesis > RNA polymerase II-dependent transcription > transcription co-activation > MEDIATOR complex > head module > component MED20
Identifier: 15.3.4.4.1.7
Parent bin: RNA biosynthesis > RNA polymerase II-dependent transcription > transcription co-activation > MEDIATOR complex > head module
